Organism: Raineya orbicola. Proteins placed by automatic annotation (unreviewed entries).

Sub-pathway: 5-aminolevulinate from L-glutamyl-tRNA(Glu)
Step 1 of 2: glutamyl-tRNA reductase (EC 1.2.1.70). Genes: hemA (Rain11_1352, A0A2N3IG89)
  (S)-4-amino-5-oxopentanoate + tRNA(Glu) + NADP(+) = L-glutamyl-tRNA(Glu) + NADPH + H(+) [RHEA:12344]
Step 2 of 2: glutamate-1-semialdehyde 2,1-aminomutase (EC 5.4.3.8). Genes: hemL (Rain11_2032, A0A2N3IAU2)
  (S)-4-amino-5-oxopentanoate = 5-aminolevulinate [RHEA:14265]

Sub-pathway: coproporphyrinogen-III from 5-aminolevulinate
Step 1 of 4: porphobilinogen synthase (EC 4.2.1.24). Genes: Rain11_0156 (A0A2N3IKF3)
  2 5-aminolevulinate = porphobilinogen + 2 H2O + H(+) [RHEA:24064]
Step 4 of 4: uroporphyrinogen decarboxylase (EC 4.1.1.37). Genes: hemE (Rain11_2319, A0A2N3I8J1)
  uroporphyrinogen III + 4 H(+) = coproporphyrinogen III + 4 CO2 [RHEA:19865]

Pathway: protoporphyrin-IX biosynthesis (porphyrin-containing compound metabolism) in Raineya orbicola.
